L-leucine biosynthesis in Streptomyces tsukubensis

Class: Amino-acid biosynthesis. Proteins placed by automatic annotation (unreviewed entries).

Sub-pathway: L-leucine from 3-methyl-2-oxobutanoate
Step 1 of 4: 2-isopropylmalate synthase (EC 2.3.3.13). Genes: leuA (B1H18_10790, A0A1V4ABQ1)
  3-methyl-2-oxobutanoate + acetyl-CoA + H2O = (2S)-2-isopropylmalate + CoA + H(+) [RHEA:21524]
Step 2 of 4: 3-isopropylmalate dehydratase (EC 4.2.1.33). Genes: leuC (B1H18_33470, A0A1V3ZZH2), leuD (B1H18_33475, A0A1V3ZZW7), leuC (B1H18_10035, A0A1V4ABA3), leuD (B1H18_10040, A0A1V4ACG1)
  (2R,3S)-3-isopropylmalate = (2S)-2-isopropylmalate [RHEA:32287]
Step 3 of 4: 3-isopropylmalate dehydrogenase (EC 1.1.1.85). Genes: leuB (B1H18_14265, A0A1V4AAJ9)
  (2R,3S)-3-isopropylmalate + NAD(+) = 4-methyl-2-oxopentanoate + CO2 + NADH [RHEA:32271]
Step 4 of 4: branched-chain-amino-acid transaminase (EC 2.6.1.42). Genes: B1H18_30715 (A0A1V4A0C8)
  L-leucine + 2-oxoglutarate = 4-methyl-2-oxopentanoate + L-glutamate [RHEA:18321]
  L-isoleucine + 2-oxoglutarate = (S)-3-methyl-2-oxopentanoate + L-glutamate [RHEA:24801]
  L-valine + 2-oxoglutarate = 3-methyl-2-oxobutanoate + L-glutamate [RHEA:24813]
Step 4 of 4: branched-chain-amino-acid transaminase (EC 2.6.1.42). Genes: B1H18_14270 (A0A1V4A920)
  L-isoleucine + 2-oxoglutarate = (S)-3-methyl-2-oxopentanoate + L-glutamate [RHEA:24801]
  L-valine + 2-oxoglutarate = 3-methyl-2-oxobutanoate + L-glutamate [RHEA:24813]
  L-leucine + 2-oxoglutarate = 4-methyl-2-oxopentanoate + L-glutamate [RHEA:18321]
Step 4 of 4: branched-chain-amino-acid transaminase (EC 2.6.1.42). Genes: B1H18_28855 (A0A1V4A1P7)
  L-valine + 2-oxoglutarate = 3-methyl-2-oxobutanoate + L-glutamate [RHEA:24813]
  L-isoleucine + 2-oxoglutarate = (S)-3-methyl-2-oxopentanoate + L-glutamate [RHEA:24801]
  L-leucine + 2-oxoglutarate = 4-methyl-2-oxopentanoate + L-glutamate [RHEA:18321]
